EMBL GEMs Alkaliflexus imshenetskii DSM 15055 Z 7010: Folate Metabolism
Organism: Alkaliflexus imshenetskii DSM 15055 Z 7010
17 reactions and 15 genes.
The model file names no subsystems; reactions are grouped by the subsystem or pathway that their identifiers have in BiGG, VMH, KEGG or MetaCyc, so a group may be only a fragment of its pathway.

- 2-Amino-4-hydroxy-6-(erythro-1,2,3-trihydroxypropyl)dihydropteridine triphosphate + 3 H2O -> Dihydroneopterin + 2 H+ + 3 Phosphate in the cytosol. Alkaline phosphatase  Dihydroneopterin (EC 3.1.3.1), encoded by WP_026473507.1 or WP_026475478.1 or WP_052345215.1.
- 7,8-Dihydrofolate + NADP+ <-> NADPH + Folate in the cytosol. Dihydrofolate reductase, encoded by WP_026474436.1.
- 2 H+ + 5forthf c -> 5,10-Methenyltetrahydrofolate + Ammonium in the cytosol. Formimidoyltransferase cyclodeaminase reversible (EC 4.3.1.4), no gene assigned.
- H2O + 5,10-Methenyltetrahydrofolate <-> 10-Formyltetrahydrofolate + H+ in the cytosol. Methenyltetrahydrofolate cyclohydrolase (EC 3.5.4.9), encoded by WP_026474067.1 or WP_026475579.1.
- 10-Formyltetrahydrofolate + H2O -> Formate + H+ + 5,6,7,8-Tetrahydrofolate in the cytosol. Formyltetrahydrofolate deformylase (EC 3.5.1.10), encoded by WP_026474735.1.
- ATP + Formate + 5,6,7,8-Tetrahydrofolate -> 10-Formyltetrahydrofolate + ADP + Phosphate in the cytosol. Formate-tetrahydrofolate ligase (EC 6.3.4.3), encoded by WP_026474067.1 or WP_026475579.1.
- L-Glutamate + 5forthf c <-> H+ + 5,6,7,8-Tetrahydrofolate + N-Formimidoyl-L-glutamate in the cytosol. Formimidoyltransferase cyclodeaminase (EC 4.3.1.4), encoded by WP_026475586.1.
- 5,10-Methylenetetrahydrofolate + NADP+ <-> 5,10-Methenyltetrahydrofolate + NADPH in the cytosol. Methylenetetrahydrofolate dehydrogenase (NADP) (EC 1.5.1.5), encoded by WP_026475579.1.
- H2O + 5,10-Methenyltetrahydrofolate -> 5-Formyltetrahydrofolate + H+ in the cytosol. Tetrahydrofolate aminomethyltransferase (EC 2.1.2.10), encoded by WP_026475197.1.
- 5-Formyltetrahydrofolate + ATP -> ADP + 5,10-Methenyltetrahydrofolate + Phosphate in the cytosol. 5 formethyltetrahydrofolate cyclo ligase (EC 6.3.3.2), encoded by WP_044118158.1.
- 5-Formyltetrahydrofolate + L-Glutamate + H+ -> 5,6,7,8-Tetrahydrofolate + N-Formyl-L-glutamate in the cytosol. 5-Formyltetrahydrofolate (EC 2.1.2.5), encoded by WP_026475586.1.
- Glycolaldehyde + H2O + NAD+ -> Glycolate + 2 H+ + NADH in the cytosol. Glycolaldehyde dehydrogenase (EC 1.2.1.21), encoded by WP_026473262.1.
- ATP + 2 Amino 4 hydroxy 6 hydroxymethyl 7 8 dihydropteridine -> AMP + H+ + 2 Amino 4 hydroxy 6 hydroxymethyl 7 8 dihydropteridine diphosphate in the cytosol. 2-amino-4-hydroxy-6-hydroxymethyldihydropteridine diphosphokinase, encoded by WP_044117684.1 or WP_052345464.1.
- 4-Aminobenzoate + 2 Amino 4 hydroxy 6 hydroxymethyl 7 8 dihydropteridine diphosphate -> Dihydropteroate + Diphosphate in the cytosol. Dihydropteroate synthase (EC 2.5.1.15), encoded by WP_044118016.1 or WP_052345464.1.
- 2 H+ + 5,10-Methylenetetrahydrofolate + NADH -> 5-Methyltetrahydrofolate + NAD+ in the cytosol. 5,10-methylenetetrahydrofolate reductase (NADH) (EC 1.5.1.20), encoded by WP_026474452.1.
- H+ + 5,10-Methylenetetrahydrofolate + NADH -> 5-Methyltetrahydrofolate + NAD+ in the cytosol. 5,10-methylenetetrahydrofolate reductase (NADH) (EC 1.5.1.20), encoded by WP_026474452.1.
- 2 H+ + 5,10-Methylenetetrahydrofolate + NADPH -> 5-Methyltetrahydrofolate + NADP+ in the cytosol. 5 10 methylenetetrahydrofolatereductase  NADPH (EC 1.5.1.20), encoded by WP_026474452.1.